EMBL GEMs Thermoflavimicrobium dichotomicum DSM 44778: Lysine biosynthesis
Organism: Thermoflavimicrobium dichotomicum DSM 44778
3 reactions and 2 genes.
The model file names no subsystems; reactions are grouped by the subsystem or pathway that their identifiers have in BiGG, VMH, KEGG or MetaCyc, so a group may be only a fragment of its pathway.

1. L-2,3,4,5-tetrahydrodipicolinate N2-acetyltransferase (THPAT), EC 2.3.1.89
   Acetyl-CoA + H2O + 2,3,4,5-Tetrahydrodipicolinate => CoA + N-Acetyl-L-2-amino-6-oxopimelate  (cytosol)
   Genes: WP_093227190.1

2. E N-acetyl-L,L-diaminopimelate aminotransferase (ADAPAT), EC 2.6.1.-
   L-Glutamate + N-Acetyl-L-2-amino-6-oxopimelate <=> 2-Oxoglutarate + N6-Acetyl-LL-2,6-diaminoheptanedioate  (cytosol)
   Genes: WP_093228239.1

3. N-acetyl-L,L-diaminopimelate deacetylase (DAPDA), EC 3.5.1.47
   H2O + N6-Acetyl-LL-2,6-diaminoheptanedioate <=> LL-2,6-Diaminoheptanedioate + Acetate  (cytosol)